MapMan bin: Phytohormone action > strigolactone > perception and signal transduction > receptor protein (D14)
Species: Oryza alta
Database: MapMan bin assignment (PLAZA 5.0)
Identifier: 11.9.2.1
Parent bin: Phytohormone action > strigolactone > perception and signal transduction

Genes assigned to this bin (1):
- GWHGAZTO022658
